Peptidyl-diphthamide biosynthesis in Penicillium coprophilum

Class: Protein modification. Proteins placed by automatic annotation (unreviewed entries).

Member: 2-(3-amino-3-carboxypropyl)histidine synthase (EC 2.5.1.108). Genes: PENCOP_c016G01545 (A0A1V6U897)
  L-histidyl-[translation elongation factor 2] + S-adenosyl-L-methionine = 2-[(3S)-amino-3-carboxypropyl]-L-histidyl-[translation elongation factor 2] + S-methyl-5'-thioadenosine + H(+) [RHEA:36783]
Member: diphthine methyl ester synthase (EC 2.1.1.314). Genes: PENCOP_c001G02729 (A0A1V6V601)
  2-[(3S)-amino-3-carboxypropyl]-L-histidyl-[translation elongation factor 2] + 4 S-adenosyl-L-methionine = diphthine methyl ester-[translation elongation factor 2] + 4 S-adenosyl-L-homocysteine + 3 H(+) [RHEA:42652]
Member. Genes: PENCOP_c003G00254 (A0A1V6UXC3)
  2 [3Fe-4S](0)-[protein] + 2 Fe(2+)-[Dph3] + NADH = 2 [4Fe-4S](1+)-[protein] + 2 [Dph3] + NAD(+) + H(+) [RHEA:71239]
  [3Fe-4S](1+)-[protein] + Fe(2+)-[Dph3] = [3Fe-4S](0)-[protein] + Fe(3+)-[Dph3] [RHEA:71235]
Other members. Genes: PENCOP_c001G08245 (A0A1V6VAJ9)
